TCA cycle in Coprobacter fastidiosus JCM 33896

Genome GCF_030296935.1 (Bacteroidota); 9 of 16 orthologous groups present.

- GltA, Citrate synthase (COG0372; EC 2.3.3.16): QUE35_RS00960 (WP_022599493.1, 450 aa)
- AcnA, Aconitase A (COG1048; EC 4.2.1.3): QUE35_RS00970 (WP_022599492.1, 754 aa)
- Icd, Isocitrate dehydrogenase (COG0538; EC 1.1.1.42): QUE35_RS00965 (WP_009316769.1, 419 aa)
- LeuB, Isocitrate dehydrogenase (COG0473; EC 1.1.1.42): QUE35_RS03820 (WP_022389698.1, 356 aa)
- SdhA, Succinate dehydrogenase, flavoprotein subunit (COG1053; EC 1.3.5.1): QUE35_RS09485 (WP_022600161.1, 647 aa)
- SdhB/FrdB, Succinate dehydrogenase, Fe-S protein subunit (COG0479; EC 1.3.5.1): QUE35_RS09490 (WP_009318442.1, 251 aa)
- TtdA, Fumarate hydratase class I, N-terminal domain (COG1951; EC 4.2.1.2): QUE35_RS10805 (WP_022600718.1, 548 aa)
- FumA, Fumarate hydratase class I, C-terminal domain (COG1838; EC 4.2.1.2): QUE35_RS10805 (WP_022600718.1, 548 aa)
- Mdh, Malate dehydrogenase (COG0039; EC 1.1.1.37): QUE35_RS03665 (WP_022390001.1, 333 aa), QUE35_RS07855 (WP_009318078.1, 313 aa)
Not found in this genome: AcnB (COG1049), IcdM (COG2838), SucA (COG0567), SucD (COG0074), SucC (COG0045), FumC (COG0114), AllD (COG2055)
